Sulfate activation for sulfonation

Organism: Olea europaea
Source: Plant Reactome R-OEU-1119529; GO: 3'-phosphoadenosine 5'-phosphosulfate biosynthetic process (GO:0050428)

Inferred computationally, by protein orthology, from the curated rice pathway; names of forms and residue numbers follow that pathway's proteins.

Part of: Inorganic nutrients metabolism

Steps:

Step 1: sulfate+ATP->diphosphate+adenosine 5'-phosphosulfate
ATP + SO4(2-) => APS + diphosphate
Location: plastid stroma
Catalyst: sulfate adenylyltransferase, sulfate adenylyltransferase (ATP) activity (EC 2.7.7.4)
Where:
  SO4(2-) = sulfate
  APS = 5'-adenylyl sulfate(2-)
  sulfate adenylyltransferase = any of Homologues of sulfate adenylyltransferase (LOC_OS03G53230.1), OE9A016289
  Homologues of sulfate adenylyltransferase (LOC_OS03G53230.1) = any of OE9A022570, OE9A002029, OE9A040048, OE9A106255

Genes (5): OE9A002029, OE9A016289, OE9A022570, OE9A040048, OE9A106255